One subsystem of Gut microbiome atlas model msp_1036, a genome-scale metabolic model of unclassified Dialister (metagenomic species pangenome msp_1036): 8 reactions.
The model file names no subsystems; reactions are grouped by the subsystem or pathway that their identifiers have in BiGG, VMH, KEGG or MetaCyc, so a group may be only a fragment of its pathway.

1. acetaldehyde:NAD+ oxidoreductase (CoA-acetylating), EC 1.2.1.10
   NAD + CoA + Acetaldehyde -> NADH + Acetyl-CoA + H+  (cytosol)

2. L-Phenylalanine:2-oxoglutarate aminotransferase, EC 2.6.1.1, 2.6.1.1, 2.6.1.9, 2.6.1.5, 2.6.1.57, 2.6.1.58, 2.6.1.9
   2-Oxoglutarate + L-Phenylalanine <-> L-Glutamate + Phenylpyruvate  (cytosol)

3. D-Phenylalanine:2-oxoglutarate aminotransferase, EC 2.6.1.21
   2-Oxoglutarate + D-Phenylalanine <-> Phenylpyruvate + D-Glutamate  (cytosol)

4. N-Benzoylglycine amidohydrolase, EC 3.5.1.32
   H2O + Hippurate <-> Glycine + Benzoate  (cytosol)

5. S-Adenosyl-L-methionine:caffeoyl-CoA 3-O-methyltransferase, EC 2.1.1.104
   S-Adenosyl-L-methionine + Caffeoyl-CoA -> S-Adenosyl-homocysteine + H+ + Feruloyl-CoA  (cytosol)

6. Phenylacetaldehyde:NAD+ oxidoreductase, EC 1.2.1.39, 1.2.1.5
   NADH + H+ + PACT -> H2O + NAD + alpha-Tolualdehyde  (cytosol)

7. Aldehyde:NADP+ oxidoreductase, EC 1.2.1.5
   NADPH + H+ + PACT -> H2O + NADP + alpha-Tolualdehyde  (cytosol)

8. (S)-3-hydroxyacyl-CoA:NAD+ oxidoreductase, EC 1.1.1.35
   NADH + H+ + 3-Oxoadipyl-CoA -> NAD + (3S)-3-Hydroxyadipyl-CoA  (cytosol)

Subsystem: Phenylalanine metabolism